Organism: Kingdonia uniflora. Proteins placed by automatic annotation (unreviewed entries).

Sub-pathway: 5-amino-6-(D-ribitylamino)uracil from GTP
Step 1 of 4: GTP cyclohydrolase II (EC 3.5.4.25). Genes: GIB67_014191 (A0A7J7M1Z1), GIB67_031448 (A0A7J7MB56)
  GTP + 4 H2O = 2,5-diamino-6-hydroxy-4-(5-phosphoribosylamino)-pyrimidine + formate + 2 phosphate + 3 H(+) [RHEA:23704]

Sub-pathway: riboflavin from 2-hydroxy-3-oxobutyl phosphate and 5-amino-6-(D-ribitylamino)uracil
Step 1 of 2: 6,7-dimethyl-8-ribityllumazine synthase (EC 2.5.1.78). Genes: GIB67_005697 (A0A7J7NHU8)
  (2S)-2-hydroxy-3-oxobutyl phosphate + 5-amino-6-(D-ribitylamino)uracil = 6,7-dimethyl-8-(1-D-ribityl)lumazine + phosphate + 2 H2O + H(+) [RHEA:26152]

Not placed at a step:
Other members. Genes: GIB67_036377 (A0A7J7L3Z6)

Pathway: riboflavin biosynthesis (cofactor biosynthesis) in Kingdonia uniflora.
